Pathway: Pyrimidine metabolism - Roseiflexus castenholzii
KEGG pathway rca00240
Organism: Roseiflexus castenholzii (Prokaryotes > Bacteria > Chloroflexota > Roseiflexus)
Derived from the reference map by orthology, which does not show that the pathway is active here.
Class: Metabolism > Nucleotide metabolism

## Pyrimidine ribonucleotide biosynthesis, UMP => UDP/UTP,CDP/CTP (module M00052, complete in this genome)
Step 1: UMP <=> UDP. ATP + UMP <=> ADP + UDP (R00158, EC 2.7.4.22). Catalysed by uridylate kinase: Rcas_3927.
Step 2: UDP <=> UTP. ATP + UDP <=> ADP + UTP (R00156, EC 2.7.4.6). Catalysed by nucleoside-diphosphate kinase: Rcas_0034.
Step 3: UTP => CTP. ATP + UTP + Ammonia <=> ADP + Orthophosphate + CTP (R00571, EC 6.3.4.2). Catalysed by CTP synthase: Rcas_2963. Alternatively: ATP + UTP + L-Glutamine + H2O <=> ADP + Orthophosphate + CTP + L-Glutamate (R00573, EC 6.3.4.2). Catalysed by CTP synthase: Rcas_2963.
Step 4: CTP <=> CDP. ATP + CDP <=> ADP + CTP (R00570, EC 2.7.4.6). Catalysed by nucleoside-diphosphate kinase: Rcas_0034.

## De novo pyrimidine biosynthesis, glutamine (+ PRPP) => UMP (module M00051, partly present)
Step 1: L-Glutamine => Carbamoyl phosphate. 2 ATP + L-Glutamine + HCO3- + H2O <=> 2 ADP + Orthophosphate + L-Glutamate + Carbamoyl phosphate (R00575, EC 6.3.5.5). Catalysed by carbamoyl-phosphate synthase large subunit: Rcas_3357; carbamoyl-phosphate synthase small subunit: Rcas_3359.
Step 2: Carbamoyl phosphate => N-Carbamoyl-L-aspartate. Carbamoyl phosphate + L-Aspartate <=> Orthophosphate + N-Carbamoyl-L-aspartate (R01397, EC 2.1.3.2). Catalysed by aspartate carbamoyltransferase catalytic subunit: Rcas_2434.
Step 3: N-Carbamoyl-L-aspartate <=> (S)-Dihydroorotate. (S)-Dihydroorotate + H2O <=> N-Carbamoyl-L-aspartate (R01993, EC 3.5.2.3). Catalysed by dihydroorotase: Rcas_0916, Rcas_1848, Rcas_2435.
Step 4: (S)-Dihydroorotate <=> Orotate. (S)-Dihydroorotate + Fumarate <=> Orotate + Succinate (R01867, EC 1.3.98.1). Catalysed by dihydroorotate dehydrogenase (fumarate): Rcas_2064. Alternatively: (S)-Dihydroorotate + Quinone <=> Orotate + Hydroquinone (R01868, EC 1.3.5.2). Catalysed by dihydroorotate dehydrogenase: Rcas_2437. Alternatively: (S)-Dihydroorotate + NAD+ <=> Orotate + H+ + NADH (R01869, EC 1.3.1.14). Catalysed by dihydroorotate dehydrogenase electron transfer subunit: Rcas_2436; dihydroorotate dehydrogenase (NAD+) catalytic subunit: Rcas_4448.
Step 5: Orotate + 5-Phospho-alpha-D-ribose 1-diphosphate <=> Orotidine 5'-phosphate. Orotidine 5'-phosphate + Diphosphate <=> Orotate + 5-Phospho-alpha-D-ribose 1-diphosphate (R01870, EC 2.4.2.10). Catalysed by orotate phosphoribosyltransferase: Rcas_1987.
Step 6: Orotidine 5'-phosphate => UMP. Orotidine 5'-phosphate <=> UMP + CO2 (R00965, EC 4.1.1.23). Catalysed by orotidine-5'-phosphate decarboxylase: Rcas_4349.

## Deoxyribonucleotide biosynthesis, ADP/GDP/CDP/UDP => dATP/dGTP/dCTP/dUTP (module M00053, partly present)
Step 1: ADP => dADP. dADP + Thioredoxin disulfide + H2O <=> Thioredoxin + ADP (R02017, EC 1.17.4.1). Catalysed by ribonucleoside-diphosphate reductase beta chain: Rcas_3780.
Step 2: dADP => dATP. ATP + dADP <=> ADP + dATP (R01137, EC 2.7.4.6). Catalysed by nucleoside-diphosphate kinase: Rcas_0034.
Step 3: New starting compound: GDP => dGDP. dGDP + Thioredoxin disulfide + H2O <=> GDP + Thioredoxin (R02019, EC 1.17.4.1). Catalysed by ribonucleoside-diphosphate reductase beta chain: Rcas_3780.
Step 4: dGDP => dGTP. ATP + dGDP <=> ADP + dGTP (R01857, EC 2.7.4.6). Catalysed by nucleoside-diphosphate kinase: Rcas_0034.
Step 5: New starting compound: CDP => dCDP. dCDP + Thioredoxin disulfide + H2O <=> Thioredoxin + CDP (R02024, EC 1.17.4.1). Catalysed by ribonucleoside-diphosphate reductase beta chain: Rcas_3780.
Step 6: dCDP <=> dCTP. ATP + dCDP <=> ADP + dCTP (R02326, EC 2.7.4.6). Catalysed by nucleoside-diphosphate kinase: Rcas_0034.
Step 7: New starting compound: UDP => dUDP. dUDP + Thioredoxin disulfide + H2O <=> Thioredoxin + UDP (R02018, EC 1.17.4.1). Catalysed by ribonucleoside-diphosphate reductase beta chain: Rcas_3780.
Step 8: dUDP <=> dUTP. ATP + dUDP <=> ADP + dUTP (R02331, EC 2.7.4.6). Catalysed by nucleoside-diphosphate kinase: Rcas_0034.

## Further reactions
  dTMP => dTDP. ATP + dTMP <=> ADP + dTDP (R02094, EC 2.7.4.9). Catalysed by dTMP kinase: Rcas_3720.
  dTDP <=> dTTP. ATP + dTDP <=> ADP + dTTP (R02093, EC 2.7.4.6). Catalysed by nucleoside-diphosphate kinase: Rcas_0034.
  Uracil => UMP. UMP + Diphosphate <=> Uracil + 5-Phospho-alpha-D-ribose 1-diphosphate (R00966, EC 2.4.2.9). Catalysed by uracil phosphoribosyltransferase: Rcas_4070; pyrimidine operon attenuation protein / uracil phosphoribosyltransferase: Rcas_2433.
  UMP => Uridine. UMP + H2O <=> Uridine + Orthophosphate (R00963, EC 3.1.3.5). Catalysed by 5'-nucleotidase / UDP-sugar diphosphatase: Rcas_1226.
  Uracil <=> Pseudouridine 5'-phosphate. Uracil + D-Ribose 5-phosphate <=> Pseudouridine 5'-phosphate + H2O (R01055, EC 4.2.1.70). Catalysed by pseudouridylate synthase: Rcas_3582.
  Uridine <=> Uracil. Uridine + Orthophosphate <=> Uracil + alpha-D-Ribose 1-phosphate (R01876, EC 2.4.2.3). Catalysed by uridine phosphorylase: Rcas_2333.
  dUMP => dUDP. ATP + dUMP <=> ADP + dUDP (R02098, EC 2.7.4.9). Catalysed by dTMP kinase: Rcas_3720.
  dUMP => Deoxyuridine. dUMP + H2O <=> Deoxyuridine + Orthophosphate (R02102, EC 3.1.3.5). Catalysed by 5'-nucleotidase / UDP-sugar diphosphatase: Rcas_1226.
  Deoxyuridine => dUMP. ATP + Deoxyuridine <=> ADP + dUMP (R02099, EC 2.7.1.21). Catalysed by thymidine kinase: Rcas_1079.
  Deoxyuridine <=> Uracil. Deoxyuridine + Orthophosphate <=> Uracil + 2-Deoxy-D-ribose 1-phosphate (R02484, EC 2.4.2.3). Catalysed by uridine phosphorylase: Rcas_2333.
  dTMP => Thymidine. dTMP + H2O <=> Thymidine + Orthophosphate (R01569, EC 3.1.3.5). Catalysed by 5'-nucleotidase / UDP-sugar diphosphatase: Rcas_1226.
  Thymidine => dTMP. ATP + Thymidine <=> ADP + dTMP (R01567, EC 2.7.1.21). Catalysed by thymidine kinase: Rcas_1079.
  dTTP => dTMP. dTTP + H2O <=> dTMP + Diphosphate (R11323, EC 3.6.1.-). Catalysed by nucleoside triphosphate pyrophosphatase: Rcas_2257.
  UTP => UMP. UTP + H2O <=> UMP + Diphosphate (R00662, EC 3.6.1.-). Catalysed by nucleoside triphosphate pyrophosphatase: Rcas_2257.
  CTP => CMP. CTP + H2O <=> CMP + Diphosphate (R00515, EC 3.6.1.-). Catalysed by nucleoside triphosphate pyrophosphatase: Rcas_2257.
  CMP => Cytidine. CMP + H2O <=> Cytidine + Orthophosphate (R00511, EC 3.1.3.5). Catalysed by 5'-nucleotidase / UDP-sugar diphosphatase: Rcas_1226.
  CMP <=> CDP. ATP + CMP <=> ADP + CDP (R00512, EC 2.7.4.25). Catalysed by CMP/dCMP kinase: Rcas_0862.
  dCMP => Deoxycytidine. dCMP + H2O <=> Deoxycytidine + Orthophosphate (R01664, EC 3.1.3.5). Catalysed by 5'-nucleotidase / UDP-sugar diphosphatase: Rcas_1226.
  Deoxycytidine => dCMP. ATP + Deoxycytidine <=> ADP + dCMP (R01666, EC 2.7.1.74). Catalysed by deoxyadenosine/deoxycytidine kinase: Rcas_0030.
  dCMP <=> dCDP. ATP + dCMP <=> ADP + dCDP (R01665, EC 2.7.4.25). Catalysed by CMP/dCMP kinase: Rcas_0862.
  2'-Deoxy-5-hydroxymethylcytidine-5'-diphosphate => 2'-Deoxy-5-hydroxymethylcytidine-5'-triphosphate. 2'-Deoxy-5-hydroxymethylcytidine-5'-diphosphate + ATP <=> 2'-Deoxy-5-hydroxymethylcytidine-5'-triphosphate + ADP (R00139, EC 2.7.4.6). Catalysed by nucleoside-diphosphate kinase: Rcas_0034.
  Deoxycytidine => Deoxyuridine. Deoxycytidine + H2O <=> Deoxyuridine + Ammonia (R02485, EC 3.5.4.5). Catalysed by cytidine deaminase: Rcas_0739.
  dCTP => dUTP. dCTP + H2O <=> dUTP + Ammonia (R02325, EC 3.5.4.13). Catalysed by dCTP deaminase: Rcas_0432.
  Cytidine => Uridine. Cytidine + H2O <=> Uridine + Ammonia (R01878, EC 3.5.4.5). Catalysed by cytidine deaminase: Rcas_0739.

## Modules complete in this genome
  Pyrimidine ribonucleotide biosynthesis, UMP => UDP/UTP,CDP/CTP (M00052)
